L-valine biosynthesis in Acinetobacter baumannii AB0057

Class: Amino-acid biosynthesis. Proteins placed by automatic annotation (unreviewed entries).

Sub-pathway: L-valine from pyruvate
Step 1 of 4: acetolactate synthase (EC 2.2.1.6). Genes: AB57_0624 (A0A7U3Y4N4), AB57_0625 (A0A7U3Y4N8)
  2 pyruvate + H(+) = (2S)-2-acetolactate + CO2 [RHEA:25249]
Step 4 of 4: branched-chain-amino-acid transaminase (EC 2.6.1.42). Genes: ilvE (AB57_3409, A0A7U3Y812)
  L-valine + 2-oxoglutarate = 3-methyl-2-oxobutanoate + L-glutamate [RHEA:24813]
  L-isoleucine + 2-oxoglutarate = (S)-3-methyl-2-oxopentanoate + L-glutamate [RHEA:24801]
  L-leucine + 2-oxoglutarate = 4-methyl-2-oxopentanoate + L-glutamate [RHEA:18321]
